One subsystem of EMBL GEMs Geotoga petraea WG14, a genome-scale metabolic model of Geotoga petraea WG14: 4 reactions and 3 genes.
The model file names no subsystems; reactions are grouped by the subsystem or pathway that their identifiers have in BiGG, VMH, KEGG or MetaCyc, so a group may be only a fragment of its pathway.

1. Galactose 1 phosphate uridylyltransferase, EC 2.7.7.64
   Alpha-D-Galactose 1-phosphate + H+ + UTP ⇌ Diphosphate + UDPgalactose  (cytosol)
   Genes: WP_091403622.1 or WP_091405810.1

2. Raffinose galactohydrolase, EC 3.2.1.22
   H2O + Raffinose → D-Galactose + Sucrose  (cytosol)
   Genes: WP_091401793.1

3. Beta-glucuronidase (tryptophanyl)
   H2O + Tryptophanyl-beta-D-glucuronide → D-Glucuronate + H+ + L-Tryptophan  (cytosol)

4. Glucuronosyltransferase (tryptophanyl)
   L-Tryptophan + UDP-D-glucuronate ⇌ UDP + Tryptophanyl-beta-D-glucuronide  (cytosol)

Genes: WP_091403622.1, WP_091405810.1, WP_091401793.1

Subsystem: Galactose metabolism